# Porphyrin metabolism - Shewanella litorisediminis
KEGG pathway slit00860
Organism: Shewanella litorisediminis (Prokaryotes > Bacteria > other Gammaproteobacteria > Shewanella)
Genes are placed on KEGG's reference pathway by orthology. The organism may not use every step.
Class: Metabolism > Metabolism of cofactors and vitamins

Heme biosynthesis, plants and bacteria, glutamate => heme (module M00121, complete in this genome):
Step 1: L-Glutamate => L-Glutamyl-tRNA(Glu). tRNA(Glu) + L-Glutamate + ATP <=> L-Glutamyl-tRNA(Glu) + Diphosphate + AMP (R05578, EC 6.1.1.17). Catalysed by glutamyl-tRNA synthetase: gltX (JQC75_11365).
Step 2: L-Glutamyl-tRNA(Glu) => (S)-4-Amino-5-oxopentanoate. L-Glutamyl-tRNA(Glu) + NADPH + H+ <=> (S)-4-Amino-5-oxopentanoate + tRNA(Glu) + NADP+ (R04109, EC 1.2.1.70). Catalysed by glutamyl-tRNA reductase: hemA (JQC75_13315).
Step 3: (S)-4-Amino-5-oxopentanoate => 5-Aminolevulinate. 5-Aminolevulinate <=> (S)-4-Amino-5-oxopentanoate (R02272, EC 5.4.3.8). Catalysed by glutamate-1-semialdehyde 2,1-aminomutase: hemL (JQC75_03965), JQC75_07285.
Step 4: 5-Aminolevulinate => Porphobilinogen. 2 5-Aminolevulinate <=> Porphobilinogen + 2 H2O (R00036, EC 4.2.1.24). Catalysed by porphobilinogen synthase: hemB (JQC75_16435).
Step 5: Porphobilinogen => Hydroxymethylbilane. 4 Porphobilinogen + H2O <=> Hydroxymethylbilane + 4 Ammonia (R00084, EC 2.5.1.61). Catalysed by hydroxymethylbilane synthase: hemC (JQC75_16705).
Step 6: Hydroxymethylbilane => Uroporphyrinogen III. Hydroxymethylbilane <=> Uroporphyrinogen III + H2O (R03165, EC 4.2.1.75). Catalysed by uroporphyrinogen-III synthase: JQC75_16710.
Step 7: Uroporphyrinogen III => Coproporphyrinogen III. Uroporphyrinogen III <=> Coproporphyrinogen III + 4 CO2 (R03197, EC 4.1.1.37). Catalysed by uroporphyrinogen decarboxylase: hemE (JQC75_01880).
Step 8: Coproporphyrinogen III => Protoporphyrinogen IX. Coproporphyrinogen III + Oxygen <=> Protoporphyrinogen IX + 2 CO2 + 2 H2O (R03220, EC 1.3.3.3). Catalysed by coproporphyrinogen III oxidase: hemF (JQC75_00200). Alternatively: Coproporphyrinogen III + 2 S-Adenosyl-L-methionine <=> Protoporphyrinogen IX + 2 CO2 + 2 L-Methionine + 2 5'-Deoxyadenosine (R06895, EC 1.3.98.3). Catalysed by oxygen-independent coproporphyrinogen III oxidase: hemN (JQC75_00410).
Step 9: Protoporphyrinogen IX => Protoporphyrin. Protoporphyrinogen IX + 3 Quinone <=> Protoporphyrin + 3 Hydroquinone (R09489, EC 1.3.5.3). Catalysed by menaquinone-dependent protoporphyrinogen oxidase: hemG (JQC75_00130), hemG (JQC75_00140), hemG (JQC75_14870).
Step 10: Protoporphyrin => Heme. Protoporphyrin + Fe2+ <=> Heme + 2 H+ (R00310, EC 4.98.1.1). Catalysed by protoporphyrin/coproporphyrin ferrochelatase: hemH (JQC75_06490).

Cobalamin biosynthesis, cobyrinate a,c-diamide => cobalamin (module M00122, complete in this genome):
Step 1: Cob(II)yrinate a,c diamide => Adenosyl cobyrinate a,c diamide. 2 ATP + 2 Cob(II)yrinate a,c diamide + [Reduced NADPH---hemoprotein reductase] <=> 2 Triphosphate + 2 Adenosyl cobyrinate a,c diamide + [Oxidized NADPH---hemoprotein reductase] (R12184, EC 2.5.1.17). Catalysed by cob(I)alamin adenosyltransferase: cobO (JQC75_03605).
Step 2: Adenosyl cobyrinate a,c diamide => Adenosyl cobyrinate hexaamide. Adenosyl cobyrinate a,c diamide + 4 L-Glutamine + 4 ATP + 4 H2O <=> Adenosyl cobyrinate hexaamide + 4 L-Glutamate + 4 Orthophosphate + 4 ADP (R05225, EC 6.3.5.10). Catalysed by adenosylcobyric acid synthase: JQC75_03600.
Step 3: Adenosyl cobyrinate hexaamide => Adenosyl cobinamide. ATP + Adenosyl cobyrinate hexaamide + (R)-1-Aminopropan-2-ol <=> ADP + Orthophosphate + Adenosyl cobinamide (R07302, EC 6.3.1.10). Catalysed by adenosylcobinamide-phosphate synthase: JQC75_04040.
Step 4: Adenosyl cobinamide => Adenosyl cobinamide phosphate. Adenosyl cobinamide + ATP <=> Adenosyl cobinamide phosphate + ADP (R05221, EC 2.7.1.156). Catalysed by adenosylcobinamide kinase / adenosylcobinamide-phosphate guanylyltransferase: cobU (JQC75_03595). Alternatively: Adenosyl cobinamide + GTP <=> Adenosyl cobinamide phosphate + GDP (R06558, EC 2.7.1.156). Catalysed by adenosylcobinamide kinase / adenosylcobinamide-phosphate guanylyltransferase: cobU.
Alternative to steps 3-4: Adenosyl cobyrinate hexaamide => Adenosyl cobinamide phosphate. Adenosyl cobyrinate hexaamide + D-1-Aminopropan-2-ol O-phosphate + ATP <=> Adenosyl cobinamide phosphate + ADP + Orthophosphate (R06529, EC 6.3.1.10). Catalysed by adenosylcobinamide-phosphate synthase: JQC75_04040.
Step 5: Adenosyl cobinamide phosphate => Adenosine-GDP-cobinamide. Adenosyl cobinamide phosphate + GTP <=> Adenosine-GDP-cobinamide + Diphosphate (R05222, EC 2.7.7.62). Catalysed by adenosylcobinamide kinase / adenosylcobinamide-phosphate guanylyltransferase: cobU.
Step 6: New starting compound: Dimethylbenzimidazole => N1-(5-Phospho-alpha-D-ribosyl)-5,6-dimethylbenzimidazole. Nicotinate D-ribonucleotide + Dimethylbenzimidazole <=> Nicotinate + N1-(5-Phospho-alpha-D-ribosyl)-5,6-dimethylbenzimidazole + H+ (R04148, EC 2.4.2.21). Catalysed by nicotinate-nucleotide--dimethylbenzimidazole phosphoribosyltransferase: cobT (JQC75_03580).
Step 7: N1-(5-Phospho-alpha-D-ribosyl)-5,6-dimethylbenzimidazole => alpha-Ribazole. N1-(5-Phospho-alpha-D-ribosyl)-5,6-dimethylbenzimidazole + H2O <=> alpha-Ribazole + Orthophosphate (R04594, EC 3.1.3.73). Catalysed by alpha-ribazole phosphatase: JQC75_03565.
Step 8: Adenosine-GDP-cobinamide + alpha-Ribazole => Cobamide coenzyme. Cobamide coenzyme + GMP <=> Adenosine-GDP-cobinamide + alpha-Ribazole (R05223, EC 2.7.8.26). Catalysed by adenosylcobinamide-GDP ribazoletransferase: JQC75_03585.

Siroheme biosynthesis, glutamyl-tRNA => siroheme (module M00846, partly present):
Step 1: L-Glutamyl-tRNA(Glu) => (S)-4-Amino-5-oxopentanoate. Reaction R04109 (hemA), as in step 2 of module M00121.
Step 2: (S)-4-Amino-5-oxopentanoate => 5-Aminolevulinate. Reaction R02272 (hemL, JQC75_07285), as in step 3 of module M00121.
Step 3: 5-Aminolevulinate => Porphobilinogen. Reaction R00036 (hemB), as in step 4 of module M00121.
Step 4: Porphobilinogen => Hydroxymethylbilane. Reaction R00084 (hemC), as in step 5 of module M00121.
Step 5: Hydroxymethylbilane => Uroporphyrinogen III. Reaction R03165 (JQC75_16710), as in step 6 of module M00121.
Step 6: Uroporphyrinogen III => Precorrin 2. 2 S-Adenosyl-L-methionine + Uroporphyrinogen III <=> 2 S-Adenosyl-L-homocysteine + Precorrin 2 (R03194, EC 2.1.1.107). Catalysed by uroporphyrin-III C-methyltransferase: cobA (JQC75_14915); uroporphyrin-III C-methyltransferase: JQC75_16715.
Step 7: Precorrin 2 => Sirohydrochlorin. Precorrin 2 + NAD+ <=> Sirohydrochlorin + NADH + H+ (R03947, EC 1.3.1.76). Catalysed by precorrin-2 dehydrogenase: JQC75_11205.
Step 8: Sirohydrochlorin => Siroheme. Reaction R02864. No gene is listed for this step.

Further reactions:
Coproporphyrin III => Fe-coproporphyrin III. Fe-coproporphyrin III + 2 H+ <=> Coproporphyrin III + Fe2+ (R11329, EC 4.99.1.9). Catalysed by protoporphyrin/coproporphyrin ferrochelatase: hemH.
Cob(I)yrinate a,c diamide => Adenosyl cobyrinate a,c diamide. Cob(I)yrinate a,c diamide + ATP <=> Adenosyl cobyrinate a,c diamide + Triphosphate (R05220, EC 2.5.1.17). Catalysed by cob(I)alamin adenosyltransferase: cobO.
Uroporphyrinogen I => Coproporphyrinogen I. Uroporphyrinogen I <=> Coproporphyrinogen I + 4 CO2 (R04972, EC 4.1.1.37). Catalysed by uroporphyrinogen decarboxylase: hemE.
Fe2+ => Fe3+. Oxygen + 4 Fe2+ + 4 H+ <=> 4 Fe3+ + 2 H2O (R00078, EC 1.16.3.1). Catalysed by bacterioferritin: bfr (JQC75_13115), bfr (JQC75_13120).
Heme => Heme O. Heme + H2O + trans,trans-Farnesyl diphosphate <=> Heme O + Diphosphate (R07411, EC 2.5.1.141). Catalysed by heme o synthase: JQC75_17960.
Heme O => Heme A. Heme O + H2O + 2 Acceptor <=> Heme A + 2 Reduced acceptor (R07412, EC 1.17.99.9). Catalysed by heme a synthase: JQC75_17955.
Cob(I)alamin => Cobamide coenzyme. ATP + Cob(I)alamin <=> Triphosphate + Cobamide coenzyme (R01492, EC 2.5.1.17). Catalysed by cob(I)alamin adenosyltransferase: cobO.
Cobinamide => Adenosyl cobinamide. ATP + Cobinamide <=> Triphosphate + Adenosyl cobinamide (R07268, EC 2.5.1.17). Catalysed by cob(I)alamin adenosyltransferase: cobO.

Modules complete in this genome:
Heme biosynthesis, plants and bacteria, glutamate => heme (M00121)
Cobalamin biosynthesis, cobyrinate a,c-diamide => cobalamin (M00122)
